Organism: Davidia involucrata
Source: MapMan bin assignment (PLAZA 5.0)

Genes assigned to this bin (1):
- Dinv42127

MapMan bin: RNA processing > mRNA silencing > miRNA pathway > AGO1-regulatory protein (SQN)
Identifier: 16.9.2.8
Parent bin: RNA processing > mRNA silencing > miRNA pathway
